Clostridioides difficile 020695
===============================

Carbohydrate-active enzymes of this genome, by CAZy family (locus or protein name [GenBank protein]).
Taxonomy ID: 1496
Lineage: cellular organisms; Bacteria; Bacillati; Bacillota; Clostridia; Peptostreptococcales; Peptostreptococcaceae; Clostridioides
Glycoside Hydrolases (GH) in 40 proteins; GlycosylTransferases (GT) in 27 proteins; Carbohydrate Esterases (CE) in 11 proteins; Carbohydrate-Binding Modules (CBM) in 5 proteins

GH1 (7): DA430_16100 [AYD15405.1]; DA430_15970 [AYD15384.1]; DA430_02455 [AYD12843.1]; DA430_16070 [AYD15399.1]; DA430_04595 [AYD13230.1]; DA430_15770 [AYD15350.1]; DA430_15855 [AYD15366.1]
GH4 (5): DA430_15045 [AYD15210.1]; DA430_15640 [AYD16118.1]; DA430_06885 [AYD16073.1]; DA430_13080 [AYD14837.1]; DA430_04825 [AYD13275.1]
GH5 (2): DA430_00450 [AYD12503.1]; DA430_13245 [AYD14866.1]
GH13 (3): DA430_02750 [AYD12894.1]; DA430_15830 [AYD15361.1]; DA430_04935 [AYD13294.1]
GH18 (1): DA430_07410 [AYD13757.1]
GH23 (3): DA430_19090 [AYD15961.1]; DA430_01730 [AYD12707.1]; DA430_05765 [AYD13443.1]
GH31 (1): DA430_15695 [AYD15335.1]
GH32 (1): DA430_09715 [AYD14191.1]
GH38 (3): DA430_13365 [AYD14890.1]; DA430_15800 [AYD15356.1]; DA430_15405 [AYD15281.1]
GH43+CBM91 (1): DA430_00455 [AYD12504.1]
GH65 (2): DA430_11480 [AYD14530.1]; DA430_16095 [AYD15404.1]
GH73 (3): DA430_06715 [AYD13625.1]; DA430_11475 [AYD14529.1]; DA430_05330 [AYD13369.1]
GH113 (1): DA430_05320 [AYD13367.1]
GH123 (1): DA430_13250 [AYD14867.1]
GH170 (2): DA430_15575 [AYD15315.1]; DA430_19305 [AYD16000.1]
GH190 (1): DA430_03085 [AYD12958.1]
GHnc (1): DA430_11505 [AYD14535.1]
GT1 (1): DA430_15990 [AYD15388.1]
GT2 (10): DA430_14430 [AYD15095.1]; DA430_14445 [AYD15098.1]; DA430_13240 [AYD14865.1]; DA430_06205 [AYD13530.1]; DA430_01800 [AYD16043.1]; DA430_01805 [AYD12721.1]; DA430_17325 [AYD15635.1]; DA430_14435 [AYD15096.1]; DA430_14425 [AYD15094.1]; DA430_05310 [AYD13365.1]
GT4 (2): DA430_04720 [AYD13254.1]; DA430_14415 [AYD15093.1]
GT5 (1): DA430_04925 [AYD13292.1]
GT28 (4): DA430_14190 [AYD15048.1]; DA430_00155 [AYD12490.1]; DA430_06915 [AYD16074.1]; DA430_13790 (MurG) [AYD14972.1]
GT32 (1): DA430_14455 [AYD15100.1]
GT35 (1): DA430_04930 [AYD13293.1]
GT44 (2): DA430_03730 (TcdB) [AYD13067.1]; DA430_03750 (TcdA) [AYD13070.1]
GT51 (2): DA430_12475 [AYD14717.1]; DA430_04415 [AYD13195.1]
GT119 (2): DA430_13795 [AYD14973.1]; DA430_05875 [AYD13465.1]
GT125 (1): DA430_14450 [AYD15099.1]
CE4 (9): DA430_07465 [AYD13767.1]; DA430_16870 [AYD15545.1]; DA430_16920 [AYD15555.1]; DA430_08055 [AYD13877.1]; DA430_14185 [AYD15047.1]; DA430_07395 (PdaA) [AYD13754.1]; DA430_13515 [AYD14918.1]; DA430_07880 [AYD13844.1]; DA430_14160 (PdaA) [AYD15042.1]
CE9 (2): DA430_18055 (NagA) [AYD15767.1]; DA430_05205 (NagA) [AYD13346.1]
CBM34+GH13 (1): DA430_11490 [AYD14532.1]
CBM48+GH13 (1): DA430_13155 [AYD14851.1]
CBM50 (2): DA430_08365 [AYD13938.1]; DA430_18750 [AYD15898.1]